# Phosphotransferase system (PTS) - Protaetiibacter intestinalis
KEGG pathway lyd02060
Organism: Protaetiibacter intestinalis (Prokaryotes > Bacteria > Actinomycetota > Protaetiibacter)
The steps and any description are KEGG's general ones. This genome's genes are matched to them by orthology.
Class: Environmental Information Processing > Membrane transport

Interactions and regulation (reference wiring, genes placed by orthology)
  ptsP activates D7I47_04210 [ptsH]/D7I47_12955 [ptsH] by phosphorylation.
  D7I47_04210 [ptsH]/D7I47_12955 [ptsH] activates D7I47_04215 [celA], D7I47_04195 [cmtB]/D7I47_04200 [mtlA] and the complex of D7I47_08585 [ulaC] + D7I47_08590 [ulaB] by phosphorylation.
  D7I47_04195 [cmtB]/D7I47_04200 [mtlA] is linked to D-Mannitol 1-phosphate (relation type not given).
  The complex of D7I47_08585 [ulaC] + D7I47_08590 [ulaB] is linked to L-Ascorbate 6-phosphate (relation type not given).
  D7I47_04215 [celA] is linked to N,N'-Diacetylchitobiose 6'-phosphate/6-Phospho-beta-D-glucosyl-(1,4)-D-glucose (relation type not given).
  ptsP activates ptsP/D7I47_04210 [ptsH]/D7I47_12955 [ptsH] by phosphorylation.
  Mannitol is linked to D7I47_04195 [cmtB]/D7I47_04200 [mtlA] (relation type not given).
  Ascorbate is linked to the complex of D7I47_08585 [ulaC] + D7I47_08590 [ulaB] (relation type not given).
  Cellobiose/Chitobiose is linked to D7I47_04215 [celA] (relation type not given).

Genes
  ptsP (D7I47_04205): phosphoenolpyruvate--protein phosphotransferase [K08483; EC 2.7.3.9]
  D7I47_04210: HPr family phosphocarrier protein [K02784]
  D7I47_12955: HPr family phosphocarrier protein [K02784]
  D7I47_04195: PTS mannitol transporter subunit IIA [K02798; EC 2.7.1.197]
  D7I47_04200: PTS mannitol transporter subunit IICB [K02800; EC 2.7.1.197]
  D7I47_04215: PTS IIB subunit [K02760; EC 2.7.1.196, 2.7.1.205]
  D7I47_08585: PTS sugar transporter subunit IIA [K02821; EC 2.7.1.194]
  D7I47_08590: PTS sugar transporter subunit IIB [K02822; EC 2.7.1.194]
  ptsP (D7I47_03905): phosphoenolpyruvate--protein phosphotransferase [K23993; EC 2.7.3.9, 2.7.1.202]
